Organism: Calamus simplicifolius
Source: MapMan bin assignment (PLAZA 5.0)

Pre-assembly (16):
CALSI_Maker00004342, CALSI_Maker00007364, CALSI_Maker00009525, CALSI_Maker00012746, CALSI_Maker00016411, CALSI_Maker00016830, CALSI_Maker00017230, CALSI_Maker00024838, CALSI_Maker00027771, CALSI_Maker00030961, CALSI_Maker00030963, CALSI_Maker00035321, CALSI_Maker00035443, CALSI_Maker00040258, CALSI_Maker00044037, CALSI_Maker00046387

Transamidase complex (6):
CALSI_Maker00005226, CALSI_Maker00022644, CALSI_Maker00026736, CALSI_Maker00043969, CALSI_Maker00048261, CALSI_Maker00049635

MapMan bin: Protein modification > lipidation > glycophosphatidylinositol (GPI) anchor addition
Identifier: 18.3.4
Parent bin: Protein modification > lipidation
Child terms with annotated genes: Protein modification > lipidation > glycophosphatidylinositol (GPI) anchor addition > GPI pre-assembly (16); Protein modification > lipidation > glycophosphatidylinositol (GPI) anchor addition > GPI transamidase complex (6)
